Protoporphyrin-IX biosynthesis in Pseudonocardia cypriaca

Class: Porphyrin-containing compound metabolism. Proteins placed by automatic annotation (unreviewed entries).

Sub-pathway: 5-aminolevulinate from L-glutamyl-tRNA(Glu)
Step 1 of 2: glutamyl-tRNA reductase (EC 1.2.1.70). Genes: hemA (FB388_6873, A0A543FNK0)
  (S)-4-amino-5-oxopentanoate + tRNA(Glu) + NADP(+) = L-glutamyl-tRNA(Glu) + NADPH + H(+) [RHEA:12344]
Step 2 of 2: glutamate-1-semialdehyde 2,1-aminomutase (EC 5.4.3.8). Genes: hemL (FB388_6867, A0A543FNY1)
  (S)-4-amino-5-oxopentanoate = 5-aminolevulinate [RHEA:14265]

Sub-pathway: coproporphyrinogen-III from 5-aminolevulinate
Step 1 of 4: porphobilinogen synthase (EC 4.2.1.24). Genes: FB388_6870 (A0A543FNJ7)
  2 5-aminolevulinate = porphobilinogen + 2 H2O + H(+) [RHEA:24064]
Step 4 of 4: uroporphyrinogen decarboxylase (EC 4.1.1.37). Genes: hemE (FB388_1415, A0A543GDA6)
  uroporphyrinogen III + 4 H(+) = coproporphyrinogen III + 4 CO2 [RHEA:19865]
